Processing of Intronless Pre-mRNAs

Organism: Gallus gallus
Source: Reactome R-GGA-77595

Inferred computationally, by protein orthology, from the curated human pathway; names of forms and residue numbers follow that pathway's proteins.

References, PMID: 11909521

Part of: Processing of Capped Intronless Pre-mRNA

Steps:

1. Recruitment of CstF to the CPSF Bound Pre-mRNA
CSTF heterotrimer + CPSF:capped intronless pre-mRNA:CBC complex -> CstF:CPSF:capped intronless pre-mRNA:CBC complex
Takes place in: nucleoplasm
Where:
  CSTF heterotrimer = complex of CSTF2, CSTF3 (RCJMB04_1m7), CSTF1
  CPSF:capped intronless pre-mRNA:CBC complex = complex of CPSF, capped intronless pre-mRNA:CBC complex
  CPSF = complex of WDR33, CPSF3, FIP1L1, Ghost homologue of SYMPK, Ghost homologue of CPSF1, CPSF4, CPSF2
  capped intronless pre-mRNA:CBC complex = complex of NCBP1, NCBP2, Capped intronless pre-mRNA
  CstF:CPSF:capped intronless pre-mRNA:CBC complex = complex of CSTF heterotrimer, CPSF:capped intronless pre-mRNA:CBC complex
References, PMID: 10371034

Members (10): CPSF2, CPSF3, CPSF4, CSTF1, CSTF2, FIP1L1, NCBP1, NCBP2, RCJMB04_1m7, WDR33